Protoporphyrin-IX biosynthesis in Physeter macrocephalus

Class: Porphyrin-containing compound metabolism. Proteins placed by automatic annotation (unreviewed entries).

Sub-pathway: 5-aminolevulinate from glycine
Step 1 of 1: 5-aminolevulinate synthase (EC 2.3.1.37). Genes: ALAS1 (A0A2Y9ENZ6), ALAS2 (A0A2Y9SAU4)
  succinyl-CoA + glycine + H(+) = 5-aminolevulinate + CO2 + CoA [RHEA:12921]

Sub-pathway: coproporphyrinogen-III from 5-aminolevulinate
Step 1 of 4: porphobilinogen synthase (EC 4.2.1.24). Genes: ALAD (A0A2Y9EWV9)
  2 5-aminolevulinate = porphobilinogen + 2 H2O + H(+) [RHEA:24064]
Step 2 of 4: hydroxymethylbilane synthase (EC 2.5.1.61). Genes: HMBS (A0A2Y9FIS3)
  4 porphobilinogen + H2O = hydroxymethylbilane + 4 NH4(+) [RHEA:13185]
Step 3 of 4: uroporphyrinogen-III synthase (EC 4.2.1.75). Genes: UROS (A0A2Y9SFK8), LOC102976236 (A0A2Y9SN44)
  hydroxymethylbilane = uroporphyrinogen III + H2O [RHEA:18965]
Step 4 of 4: uroporphyrinogen decarboxylase (EC 4.1.1.37). Genes: UROD (A0A2Y9EX47)
  uroporphyrinogen III + 4 H(+) = coproporphyrinogen III + 4 CO2 [RHEA:19865]
  uroporphyrinogen I + 4 H(+) = coproporphyrinogen I + 4 CO2 [RHEA:31239]

Sub-pathway: protoporphyrinogen-IX from coproporphyrinogen-III (O2 route)
Step 1 of 1: coproporphyrinogen oxidase (EC 1.3.3.3). Genes: CPOX (A0A2Y9F6J2)
  coproporphyrinogen III + O2 + 2 H(+) = protoporphyrinogen IX + 2 CO2 + 2 H2O [RHEA:18257]

Sub-pathway: protoporphyrin-IX from protoporphyrinogen-IX
Step 1 of 1: protoporphyrinogen oxidase (EC 1.3.3.4). Genes: PPOX (A0A2Y9F1R7)
  protoporphyrinogen IX + 3 O2 = protoporphyrin IX + 3 H2O2 [RHEA:25576]
